# Porphyrin metabolism - Corynebacterium minutissimum
KEGG pathway cmin00860
Organism: Corynebacterium minutissimum (Prokaryotes > Bacteria > Actinomycetota > Corynebacterium)
The steps and any description are KEGG's general ones. This genome's genes are matched to them by orthology.
Class: Metabolism > Metabolism of cofactors and vitamins

Heme biosynthesis, bacteria, glutamyl-tRNA => coproporphyrin III => heme (module M00926, complete in this genome):
1) L-Glutamyl-tRNA(Glu) => (S)-4-Amino-5-oxopentanoate. L-Glutamyl-tRNA(Glu) + NADPH + H+ <=> (S)-4-Amino-5-oxopentanoate + tRNA(Glu) + NADP+ (R04109, EC 1.2.1.70). Catalysed by glutamyl-tRNA reductase: hemA (NCTC10288_02231).
2) (S)-4-Amino-5-oxopentanoate => 5-Aminolevulinate. 5-Aminolevulinate <=> (S)-4-Amino-5-oxopentanoate (R02272, EC 5.4.3.8). Catalysed by glutamate-1-semialdehyde 2,1-aminomutase: hemL (NCTC10288_02210).
3) 5-Aminolevulinate => Porphobilinogen. 2 5-Aminolevulinate <=> Porphobilinogen + 2 H2O (R00036, EC 4.2.1.24). Catalysed by porphobilinogen synthase: hemB (NCTC10288_02228).
4) Porphobilinogen => Hydroxymethylbilane. 4 Porphobilinogen + H2O <=> Hydroxymethylbilane + 4 Ammonia (R00084, EC 2.5.1.61). Catalysed by hydroxymethylbilane synthase: hemC (NCTC10288_02230).
5) Hydroxymethylbilane => Uroporphyrinogen III. Hydroxymethylbilane <=> Uroporphyrinogen III + H2O (R03165, EC 4.2.1.75). Catalysed by uroporphyrinogen III methyltransferase / synthase: hemD (NCTC10288_02229).
6) Uroporphyrinogen III => Coproporphyrinogen III. Uroporphyrinogen III <=> Coproporphyrinogen III + 4 CO2 (R03197, EC 4.1.1.37). Catalysed by uroporphyrinogen decarboxylase: hemE (NCTC10288_02225).
7) Coproporphyrinogen III => Coproporphyrin III. Coproporphyrinogen III + 3 Oxygen <=> Coproporphyrin III + 3 Hydrogen peroxide (R04178, EC 1.3.3.15). Catalysed by protoporphyrinogen/coproporphyrinogen III oxidase: hemG (NCTC10288_02224).
8) Coproporphyrin III => Fe-coproporphyrin III. Fe-coproporphyrin III + 2 H+ <=> Coproporphyrin III + Fe2+ (R11329, EC 4.99.1.9). Catalysed by protoporphyrin/coproporphyrin ferrochelatase: hemH (NCTC10288_01287).
9) Fe-coproporphyrin III => Heme. Fe-coproporphyrin III + 2 Hydrogen peroxide <=> Heme + 2 CO2 + 4 H2O (R11522, EC 1.3.98.5). Catalysed by hydrogen peroxide-dependent heme synthase: NCTC10288_01060.

Heme biosynthesis, plants and bacteria, glutamate => heme (module M00121, partly present):
1) L-Glutamate => L-Glutamyl-tRNA(Glu). tRNA(Glu) + L-Glutamate + ATP <=> L-Glutamyl-tRNA(Glu) + Diphosphate + AMP (R05578, EC 6.1.1.17). Catalysed by glutamyl-tRNA synthetase: gltX_1 (NCTC10288_01382), gltX_2 (NCTC10288_02374).
2) L-Glutamyl-tRNA(Glu) => (S)-4-Amino-5-oxopentanoate. Reaction R04109 (hemA), as in step 1 of module M00926.
3) (S)-4-Amino-5-oxopentanoate => 5-Aminolevulinate. Reaction R02272 (hemL), as in step 2 of module M00926.
4) 5-Aminolevulinate => Porphobilinogen. Reaction R00036 (hemB), as in step 3 of module M00926.
5) Porphobilinogen => Hydroxymethylbilane. Reaction R00084 (hemC), as in step 4 of module M00926.
6) Hydroxymethylbilane => Uroporphyrinogen III. Reaction R03165 (hemD), as in step 5 of module M00926.
7) Uroporphyrinogen III => Coproporphyrinogen III. Reaction R03197 (hemE), as in step 6 of module M00926.
8) Coproporphyrinogen III => Protoporphyrinogen IX. Reaction R03220 or R06895. No gene is listed for this step.
9) Protoporphyrinogen IX => Protoporphyrin. Protoporphyrinogen IX + 3 Oxygen <=> Protoporphyrin + 3 Hydrogen peroxide (R03222, EC 1.3.3.4). Catalysed by protoporphyrinogen/coproporphyrinogen III oxidase: hemG.
10) Protoporphyrin => Heme. Protoporphyrin + Fe2+ <=> Heme + 2 H+ (R00310, EC 4.98.1.1). Catalysed by protoporphyrin/coproporphyrin ferrochelatase: hemH.

Further reactions:
  Uroporphyrinogen III => Precorrin 2. 2 S-Adenosyl-L-methionine + Uroporphyrinogen III <=> 2 S-Adenosyl-L-homocysteine + Precorrin 2 (R03194, EC 2.1.1.107). Catalysed by uroporphyrin-III C-methyltransferase: cobA (NCTC10288_01866); uroporphyrinogen III methyltransferase / synthase: hemD.
  Precorrin 3A => Precorrin 3B. Precorrin 3A + Oxygen + NADH + H+ <=> Precorrin 3B + NAD+ + H2O (R05217, EC 1.14.13.83). Catalysed by precorrin-3B synthase: cobG (NCTC10288_01251).
  Dimethylbenzimidazole => N1-(5-Phospho-alpha-D-ribosyl)-5,6-dimethylbenzimidazole. Nicotinate D-ribonucleotide + Dimethylbenzimidazole <=> Nicotinate + N1-(5-Phospho-alpha-D-ribosyl)-5,6-dimethylbenzimidazole + H+ (R04148, EC 2.4.2.21). Catalysed by nicotinate-nucleotide--dimethylbenzimidazole phosphoribosyltransferase: cobT (NCTC10288_00776).
  N1-(5-Phospho-alpha-D-ribosyl)-5,6-dimethylbenzimidazole => alpha-Ribazole. N1-(5-Phospho-alpha-D-ribosyl)-5,6-dimethylbenzimidazole + H2O <=> alpha-Ribazole + Orthophosphate (R04594, EC 3.1.3.73). Catalysed by ribonuclease H / adenosylcobalamin/alpha-ribazole phosphatase: rnhA (NCTC10288_00740).
  Uroporphyrinogen I => Coproporphyrinogen I. Uroporphyrinogen I <=> Coproporphyrinogen I + 4 CO2 (R04972, EC 4.1.1.37). Catalysed by uroporphyrinogen decarboxylase: hemE.
  Heme => Heme O. Heme + H2O + trans,trans-Farnesyl diphosphate <=> Heme O + Diphosphate (R07411, EC 2.5.1.141). Catalysed by heme o synthase: ctaB (NCTC10288_01316).
  Heme O => Heme A. Heme O + H2O + 2 Acceptor <=> Heme A + 2 Reduced acceptor (R07412, EC 1.17.99.9). Catalysed by heme a synthase: ctaA (NCTC10288_01314).

Modules complete in this genome:
  Heme biosynthesis, bacteria, glutamyl-tRNA => coproporphyrin III => heme (M00926)
